UDP-N-acetyl-alpha-D-glucosamine biosynthesis in Motilibacter peucedani

Class: Nucleotide-sugar biosynthesis. Proteins placed by automatic annotation (unreviewed entries).

Sub-pathway: UDP-N-acetyl-alpha-D-glucosamine from N-acetyl-alpha-D-glucosamine 1-phosphate
Step 1 of 1: UDP-N-acetylglucosamine diphosphorylase (EC 2.7.7.23); glucosamine-1-phosphate N-acetyltransferase (EC 2.3.1.157). Genes: glmU (CLV35_3736, A0A420XL17)
  N-acetyl-alpha-D-glucosamine 1-phosphate + UTP + H(+) = UDP-N-acetyl-alpha-D-glucosamine + diphosphate [RHEA:13509]
  alpha-D-glucosamine 1-phosphate + acetyl-CoA = N-acetyl-alpha-D-glucosamine 1-phosphate + CoA + H(+) [RHEA:13725]
